External stimuli response > pathogen > pattern-triggered immunity (PTI) network > bacterial elicitor response
Solanum tuberosum, MapMan bin assignment (PLAZA 5.0)

Identifier: 26.9.1.1
Parent bin: External stimuli response > pathogen > pattern-triggered immunity (PTI) network
Child terms with annotated genes: External stimuli response > pathogen > pattern-triggered immunity (PTI) network > bacterial elicitor response > FLS2-BAK1 flagellin receptor complex (8); External stimuli response > pathogen > pattern-triggered immunity (PTI) network > bacterial elicitor response > protein kinase (BSK1) (1); External stimuli response > pathogen > pattern-triggered immunity (PTI) network > bacterial elicitor response > protein kinase (PCRK) (1)

External stimuli response > pathogen > pattern-triggered immunity (PTI) network > bacterial elicitor response > FLS2-BAK1 flagellin receptor complex (8):
- PGSC0003DMG400017690
- LOC102586923 (protein kinase APK1A, chloroplastic)
- LOC102594269 (probable serine/threonine-protein kinase NAK)
- PGSC0003DMG400004409
- LOC102602779 (protein kinase APK1B, chloroplastic-like)
- PGSC0003DMG400027536
- LOC102593118 (LRR receptor-like serine/threonine-protein kinase FLS2)
- PGSC0003DMG400012594

External stimuli response > pathogen > pattern-triggered immunity (PTI) network > bacterial elicitor response > protein kinase (BSK1) (1):
LOC102591184

External stimuli response > pathogen > pattern-triggered immunity (PTI) network > bacterial elicitor response > protein kinase (PCRK) (1):
- LOC102597976 (probable receptor-like protein kinase At5g15080)
